Protein biosynthesis > organelle machinery > plastidial ribosome biogenesis > small ribosomal subunit proteome > component uS19c
Chenopodium quinoa, MapMan bin assignment (MapMan store resource 546)

Identifier: 17.6.2.3.19
Parent bin: Protein biosynthesis > organelle machinery > plastidial ribosome biogenesis > small ribosomal subunit proteome

Genes assigned to this bin (1):
- yp_009380171.1
